4-aminobutanoate degradation in Cottoperca gobio

Class: Amino-acid degradation. Proteins placed by automatic annotation (unreviewed entries).

Member: succinate-semialdehyde dehydrogenase (NAD(+)) (EC 1.2.1.24); succinate-semialdehyde dehydrogenase [NAD(P)(+)] (EC 1.2.1.16). Genes: aldh5a1 (A0A6J2RCV1)
  succinate semialdehyde + NAD(+) + H2O = succinate + NADH + 2 H(+) [RHEA:13217]
